Lysine biosynthesis - Maridesulfovibrio salexigens
KEGG pathway dsa00300
Organism: Maridesulfovibrio salexigens (Prokaryotes > Bacteria > Thermodesulfobacteriota > Maridesulfovibrio)
The steps and any description are KEGG's general ones. This genome's genes are matched to them by orthology.
Class: Metabolism > Amino acid metabolism

## Lysine biosynthesis, DAP aminotransferase pathway, aspartate => lysine (module M00527, complete in this genome)
Step 1: L-Aspartate => 4-Phospho-L-aspartate. ATP + L-Aspartate <=> ADP + 4-Phospho-L-aspartate (R00480, EC 2.7.2.4). Catalysed by aspartate kinase: Desal_1997.
Step 2: 4-Phospho-L-aspartate => L-Aspartate 4-semialdehyde. L-Aspartate 4-semialdehyde + Orthophosphate + NADP+ <=> 4-Phospho-L-aspartate + NADPH + H+ (R02291, EC 1.2.1.11). Catalysed by aspartate-semialdehyde dehydrogenase: Desal_2301.
Step 3: L-Aspartate 4-semialdehyde => (2S,4S)-4-Hydroxy-2,3,4,5-tetrahydrodipicolinate. L-Aspartate 4-semialdehyde + Pyruvate <=> (2S,4S)-4-Hydroxy-2,3,4,5-tetrahydrodipicolinate + H2O (R10147, EC 4.3.3.7). Catalysed by 4-hydroxy-tetrahydrodipicolinate synthase: Desal_1588.
Step 4: (2S,4S)-4-Hydroxy-2,3,4,5-tetrahydrodipicolinate => 2,3,4,5-Tetrahydrodipicolinate. 2,3,4,5-Tetrahydrodipicolinate + NAD+ + H2O <=> (2S,4S)-4-Hydroxy-2,3,4,5-tetrahydrodipicolinate + NADH + H+ (R04198, EC 1.17.1.8). Catalysed by 4-hydroxy-tetrahydrodipicolinate reductase: Desal_1837. Alternatively: 2,3,4,5-Tetrahydrodipicolinate + NADP+ + H2O <=> (2S,4S)-4-Hydroxy-2,3,4,5-tetrahydrodipicolinate + NADPH + H+ (R04199, EC 1.17.1.8). Catalysed by 4-hydroxy-tetrahydrodipicolinate reductase: Desal_1837.
Step 5: 2,3,4,5-Tetrahydrodipicolinate <=> LL-2,6-Diaminoheptanedioate. LL-2,6-Diaminoheptanedioate + 2-Oxoglutarate <=> 2,3,4,5-Tetrahydrodipicolinate + L-Glutamate + H2O (R07613, EC 2.6.1.83). Catalysed by LL-diaminopimelate aminotransferase: Desal_1952.
Step 6: LL-2,6-Diaminoheptanedioate <=> meso-2,6-Diaminoheptanedioate (R02735, EC 5.1.1.7). Catalysed by diaminopimelate epimerase: Desal_3708.
Step 7: meso-2,6-Diaminoheptanedioate => L-Lysine. meso-2,6-Diaminoheptanedioate <=> L-Lysine + CO2 (R00451, EC 4.1.1.20). Catalysed by diaminopimelate decarboxylase: Desal_1960.

## Lysine biosynthesis, succinyl-DAP pathway, aspartate => lysine (module M00016, partly present)
Step 1: L-Aspartate => 4-Phospho-L-aspartate. Reaction R00480 (Desal_1997), as in step 1 of module M00527.
Step 2: 4-Phospho-L-aspartate => L-Aspartate 4-semialdehyde. Reaction R02291 (Desal_2301), as in step 2 of module M00527.
Step 3: L-Aspartate 4-semialdehyde => (2S,4S)-4-Hydroxy-2,3,4,5-tetrahydrodipicolinate. Reaction R10147 (Desal_1588), as in step 3 of module M00527.
Step 4: (2S,4S)-4-Hydroxy-2,3,4,5-tetrahydrodipicolinate => 2,3,4,5-Tetrahydrodipicolinate. Reaction R04198 (Desal_1837), as in step 4 of module M00527. Alternatively: Reaction R04199 (Desal_1837), as in step 4 of module M00527.
Step 5: 2,3,4,5-Tetrahydrodipicolinate => N-Succinyl-2-L-amino-6-oxoheptanedioate. Reaction R04365. No gene is listed for this step.
Step 6: N-Succinyl-2-L-amino-6-oxoheptanedioate <=> N-Succinyl-LL-2,6-diaminoheptanedioate. N-Succinyl-LL-2,6-diaminoheptanedioate + 2-Oxoglutarate <=> N-Succinyl-2-L-amino-6-oxoheptanedioate + L-Glutamate (R04475, EC 2.6.1.17). Catalysed by acetylornithine/N-succinyldiaminopimelate aminotransferase: Desal_1559, Desal_1626.
Step 7: N-Succinyl-LL-2,6-diaminoheptanedioate => LL-2,6-Diaminoheptanedioate. N-Succinyl-LL-2,6-diaminoheptanedioate + H2O <=> Succinate + LL-2,6-Diaminoheptanedioate (R02734, EC 3.5.1.18). Catalysed by succinyl-diaminopimelate desuccinylase: Desal_1598.
Step 8: LL-2,6-Diaminoheptanedioate <=> meso-2,6-Diaminoheptanedioate. Reaction R02735 (Desal_3708), as in step 6 of module M00527.
Step 9: meso-2,6-Diaminoheptanedioate => L-Lysine. Reaction R00451 (Desal_1960), as in step 7 of module M00527.

## Further reactions
* 2-Oxoadipate <=> L-2-Aminoadipate. L-2-Aminoadipate + 2-Oxoglutarate <=> 2-Oxoadipate + L-Glutamate (R01939, EC 2.6.1.39). Catalysed by 2-aminoadipate transaminase: Desal_1473.
* meso-2,6-Diaminoheptanedioate => UDP-N-acetylmuramoyl-L-alanyl-gamma-D-glutamyl-meso-2,6-diaminopimelate. ATP + UDP-N-acetylmuramoyl-L-alanyl-D-glutamate + meso-2,6-Diaminoheptanedioate <=> ADP + Orthophosphate + UDP-N-acetylmuramoyl-L-alanyl-gamma-D-glutamyl-meso-2,6-diaminopimelate (R02788, EC 6.3.2.13). Catalysed by UDP-N-acetylmuramoyl-L-alanyl-D-glutamate--2,6-diaminopimelate ligase: Desal_0696.
* UDP-N-acetylmuramoyl-L-alanyl-gamma-D-glutamyl-meso-2,6-diaminopimelate => UDP-N-acetylmuramoyl-L-alanyl-D-glutamyl-6-carboxy-L-lysyl-D-alanyl-D-alanine. ATP + UDP-N-acetylmuramoyl-L-alanyl-gamma-D-glutamyl-meso-2,6-diaminopimelate + D-Alanyl-D-alanine <=> ADP + Orthophosphate + UDP-N-acetylmuramoyl-L-alanyl-D-glutamyl-6-carboxy-L-lysyl-D-alanyl-D-alanine (R04617, EC 6.3.2.10). Catalysed by UDP-N-acetylmuramoyl-tripeptide--D-alanyl-D-alanine ligase: Desal_0695.
* L-Homoserine <=> L-Aspartate 4-semialdehyde. L-Homoserine + NAD+ <=> L-Aspartate 4-semialdehyde + NADH + H+ (R01773, EC 1.1.1.3). Catalysed by homoserine dehydrogenase: Desal_2440.
* L-Homoserine <=> L-Aspartate 4-semialdehyde. L-Homoserine + NADP+ <=> L-Aspartate 4-semialdehyde + NADPH + H+ (R01775, EC 1.1.1.3). Catalysed by homoserine dehydrogenase: Desal_2440.

## Modules complete in this genome
* Lysine biosynthesis, DAP aminotransferase pathway, aspartate => lysine (M00527)
